Lysine degradation - Pseudoalteromonas espejiana
KEGG pathway pea00310
Organism: Pseudoalteromonas espejiana (Prokaryotes > Bacteria > other Gammaproteobacteria > Pseudoalteromonas)
The steps and any description are KEGG's general ones. This genome's genes are matched to them by orthology.
Class: Metabolism > Amino acid metabolism

## Reactions
5-Oxopentanoate <=> Glutarate. 5-Oxopentanoate + NAD+ + H2O <=> Glutarate + NADH + H+ (R02401, EC 1.2.1.20). Catalysed by succinate-semialdehyde dehydrogenase / glutarate-semialdehyde dehydrogenase: gabD (PESP_a0446), gabD (PESP_a0842).
Crotonoyl-CoA => (S)-3-Hydroxybutanoyl-CoA. (S)-3-Hydroxybutanoyl-CoA <=> Crotonoyl-CoA + H2O (R03026, EC 4.2.1.17). Catalysed by 3-hydroxyacyl-CoA dehydrogenase / enoyl-CoA hydratase / 3-hydroxybutyryl-CoA epimerase: fadJ (PESP_a1248); 3-hydroxyacyl-CoA dehydrogenase / enoyl-CoA hydratase / 3-hydroxybutyryl-CoA epimerase / enoyl-CoA isomerase: fadB (PESP_a0013).
(S)-3-Hydroxybutanoyl-CoA <=> Acetoacetyl-CoA. (S)-3-Hydroxybutanoyl-CoA + NAD+ <=> Acetoacetyl-CoA + NADH + H+ (R01975, EC 1.1.1.35). Catalysed by 3-hydroxyacyl-CoA dehydrogenase / enoyl-CoA hydratase / 3-hydroxybutyryl-CoA epimerase: fadJ; 3-hydroxyacyl-CoA dehydrogenase / enoyl-CoA hydratase / 3-hydroxybutyryl-CoA epimerase / enoyl-CoA isomerase: fadB.
Acetoacetyl-CoA => Acetyl-CoA. 2 Acetyl-CoA <=> CoA + Acetoacetyl-CoA (R00238, EC 2.3.1.9). Catalysed by acetyl-CoA C-acetyltransferase: atoB (PESP_a1873), atoB (PESP_a1888).
(R)-2-Hydroxyglutarate <=> 2-Oxoglutarate (R13036, EC 1.1.-.-). Catalysed by (R)-2-hydroxyglutarate dehydrogenase: PESP_b0856.
[Dihydrolipoyllysine-residue succinyltransferase] S-glutaryldihydrolipoyllysine => Glutaryl-CoA. Glutaryl-CoA + Enzyme N6-(dihydrolipoyl)lysine <=> CoA + [Dihydrolipoyllysine-residue succinyltransferase] S-glutaryldihydrolipoyllysine (R02571, EC 2.3.1.61). Catalysed by 2-oxoglutarate dehydrogenase E2 component (dihydrolipoamide succinyltransferase): sucB (PESP_a2062).
Enzyme N6-(dihydrolipoyl)lysine => Enzyme N6-(lipoyl)lysine. Enzyme N6-(dihydrolipoyl)lysine + NAD+ <=> Enzyme N6-(lipoyl)lysine + NADH + H+ (R07618, EC 1.8.1.4). Catalysed by dihydrolipoyl dehydrogenase: pdhD (PESP_a2918), pdhD (PESP_a3397).
